L-valine biosynthesis in Cardiobacterium hominis ATCC 15826

Class: Amino-acid biosynthesis. Proteins placed by automatic annotation (unreviewed entries).

Sub-pathway: L-valine from pyruvate
Step 1 of 4: acetolactate synthase (EC 2.2.1.6). Genes: ilvN (HMPREF0198_1573, C8NAP5), ilvB (HMPREF0198_1574, C8NAP6)
  2 pyruvate + H(+) = (2S)-2-acetolactate + CO2 [RHEA:25249]
Step 2 of 4: ketol-acid reductoisomerase (NADP(+)) (EC 1.1.1.86); ketol-acid reductoisomerase [NAD(P)(+)] (EC 1.1.1.383). Genes: ilvC (HMPREF0198_1571, C8NAP3)
  (2R)-2,3-dihydroxy-3-methylbutanoate + NADP(+) = (2S)-2-acetolactate + NADPH + H(+) [RHEA:22068]
  (2R,3R)-2,3-dihydroxy-3-methylpentanoate + NADP(+) = (S)-2-ethyl-2-hydroxy-3-oxobutanoate + NADPH + H(+) [RHEA:13493]
Step 3 of 4: dihydroxy-acid dehydratase (EC 4.2.1.9). Genes: ilvD (HMPREF0198_1297, C8N9W9)
  (2R,3R)-2,3-dihydroxy-3-methylpentanoate = (S)-3-methyl-2-oxopentanoate + H2O [RHEA:27694]
  (2R)-2,3-dihydroxy-3-methylbutanoate = 3-methyl-2-oxobutanoate + H2O [RHEA:24809]
Step 4 of 4: branched-chain-amino-acid transaminase (EC 2.6.1.42). Genes: ilvE (HMPREF0198_1899, C8NBM1)
  L-leucine + 2-oxoglutarate = 4-methyl-2-oxopentanoate + L-glutamate [RHEA:18321]
  L-valine + 2-oxoglutarate = 3-methyl-2-oxobutanoate + L-glutamate [RHEA:24813]
  L-isoleucine + 2-oxoglutarate = (S)-3-methyl-2-oxopentanoate + L-glutamate [RHEA:24801]
